D-ribose degradation in Carassius auratus

Class: Carbohydrate metabolism. Proteins placed by automatic annotation (unreviewed entries).

Sub-pathway: D-ribose 5-phosphate from beta-D-ribopyranose
Step 2 of 2: ribokinase (EC 2.7.1.15). Genes: rbks (A0A6P6R6Z1)
  D-ribose + ATP = D-ribose 5-phosphate + ADP + H(+) [RHEA:13697]
